A KEGG organism pathway
Organism: Anser cygnoides (swan goose) (Eukaryotes > Animals > Birds > Anseriformes)
Genes are placed on KEGG's reference pathway by orthology. The organism may not use every step.

Reaction sequence 1 (genes listed for only part of it):
(1) Heparan sulfate <=> (GlcA)2 (GlcN)1 (GlcNAc)1 (LIdoA)1 (S)4. Heparan sulfate + H2O <=> Heparan sulfate + G13034 (R07811, EC 3.2.1.166, 3.2.1.-). Catalysed by heparanase: HPSE (106041934); heparanase 2: HPSE2 (106037073).
(2) (GlcA)2 (GlcN)1 (GlcNAc)1 (LIdoA)1 (S)4 => (GlcA)2 (GlcN)1 (GlcNAc)1 (LIdoA)1 (S)3. G13034 + H2O <=> G13035 + Sulfate (R07812, EC 3.1.6.13). Catalysed by iduronate 2-sulfatase: IDS (106037727).
(3) (GlcA)2 (GlcN)1 (GlcNAc)1 (LIdoA)1 (S)3 => (GlcA)2 (GlcN)1 (GlcNAc)1 (S)3. G13035 + H2O <=> G13036 + L-Iduronic acid (R07813, EC 3.2.1.76). Catalysed by L-iduronidase: IDUA (106040440).
(4) (GlcA)2 (GlcN)1 (GlcNAc)1 (S)3 => (GlcA)2 (GlcN)1 (GlcNAc)1 (S)2. G13036 + H2O <=> G13037 + Sulfate (R07814, EC 3.10.1.1). Catalysed by N-sulfoglucosamine sulfohydrolase: SGSH (106046739).
(5) (GlcA)2 (GlcN)1 (GlcNAc)1 (S)2 => (GlcA)2 (GlcNAc)2 (S)2. Acetyl-CoA + G13037 <=> CoA + G13038 (R07815, EC 2.3.1.78). Catalysed by heparan-alpha-glucosaminide N-acetyltransferase: HGSNAT (106035184).
(6) (GlcA)2 (GlcNAc)2 (S)2 => (GlcA)2 (GlcNAc)1 (S)2. G13038 + H2O <=> G13039 + N-Acetyl-D-glucosamine (R07816, EC 3.2.1.50). Catalysed by alpha-N-acetylglucosaminidase: NAGLU (106047993).
(7) (GlcA)2 (GlcNAc)1 (S)2 => (GlcA)2 (GlcNAc)1 (S)1. Reaction R07817. No gene is listed for this step.
(8) (GlcA)2 (GlcNAc)1 (S)1 => (GlcA)1 (GlcNAc)1 (S)1. G13040 + H2O <=> G09660 + D-Glucuronate (R07818, EC 3.2.1.31). Catalysed by beta-glucuronidase: GUSB (106041422).
(9) (GlcA)1 (GlcNAc)1 (S)1 => (GlcA)1 (GlcNAc)1. G09660 + H2O <=> G02632 + Sulfate (R07819, EC 3.1.6.14). Catalysed by N-acetylglucosamine-6-sulfatase: GNS (106047200).

Reaction sequence 2 (genes listed for only part of it):
(1) Keratan sulfate => (Gal)2 (GlcNAc)2 (S)3. Reaction R07805. No gene is listed for this step.
(2) (Gal)2 (GlcNAc)2 (S)3 => (Gal)2 (GlcNAc)2 (S)2. G01945 + H2O <=> G01977 + Sulfate (R07806, EC 3.1.6.4). Catalysed by N-acetylgalactosamine-6-sulfatase: GALNS (106046507).
(3) (Gal)2 (GlcNAc)2 (S)2 => (Gal)1 (GlcNAc)2 (S)2. G01977 + H2O <=> G13073 + D-Galactose (R07807, EC 3.2.1.23). Catalysed by beta-galactosidase: GLB1 (106041811).
(4) (Gal)1 (GlcNAc)2 (S)2 => (Gal)1 (GlcNAc)2 (S)1. G13073 + H2O <=> G13074 + Sulfate (R07808, EC 3.1.6.14). Catalysed by N-acetylglucosamine-6-sulfatase: GNS.
(5) (Gal)1 (GlcNAc)2 (S)1 => (Gal)1 (GlcNAc)1 (S)1. G13074 + H2O <=> G01391 + N-Acetyl-D-glucosamine (R07809, EC 3.2.1.52). Catalysed by hexosaminidase: HEXB (106042921), HEXA (106044224).
  Alternative to steps 4-5: (Gal)1 (GlcNAc)2 (S)2 => (Gal)1 (GlcNAc)1 (S)1. G13073 + H2O <=> G01391 + N-Acetyl-D-glucosamine 6-sulfate (R07810, EC 3.2.1.52). Catalysed by hexosaminidase: HEXB, HEXA.

Reaction sequence 3 (genes listed for only part of it):
(1) Dermatan sulfate => (GalNAc)2 (GlcA)1 (LIdoA)1 (S)3. Reaction R07820. No gene is listed for this step.
(2) (GalNAc)2 (GlcA)1 (LIdoA)1 (S)3 => (GalNAc)2 (GlcA)1 (LIdoA)1 (S)2. G13041 + H2O <=> G13042 + Sulfate (R07821, EC 3.1.6.13). Catalysed by iduronate 2-sulfatase: IDS.
(3) (GalNAc)2 (GlcA)1 (LIdoA)1 (S)2 => (GalNAc)2 (GlcA)1 (S)2. G13042 + H2O <=> G12336 + L-Iduronic acid (R07822, EC 3.2.1.76). Catalysed by L-iduronidase: IDUA.
(4) (GalNAc)2 (GlcA)1 (S)2 => (GalNAc)2 (GlcA)1 (S)1. G12336 + H2O <=> G13043 + Sulfate (R07823, EC 3.1.6.12). Catalysed by arylsulfatase B: ARSB (106042122).
(5) (GalNAc)2 (GlcA)1 (S)1 => DWA-2. G13043 + H2O <=> DWA-2 + N-Acetylgalactosamine (R07824, EC 3.2.1.35). Catalysed by hyaluronoglucosaminidase: HYAL2 (106042799), HYAL4 (106047618), SPAM1 (106047621), 106047623, HYAL3 (125184000), HYAL1 (125184100).

Further reactions:
  (GalNAc)2 (GlcA)1 (S)2 => DWA-2. G12336 + H2O <=> DWA-2 + N-Acetylgalactosamine 4-sulfate (R07825, EC 3.2.1.35). Catalysed by hyaluronoglucosaminidase: HYAL2, HYAL4, SPAM1, 106047623, HYAL3, HYAL1.
  Hyaluronic acid => (GlcA)2 (GlcNAc)2. Hyaluronic acid + H2O <=> Hyaluronic acid + G00526 (R10905, EC 3.2.1.35). Catalysed by hyaluronoglucosaminidase: HYAL2, HYAL4, SPAM1, 106047623, HYAL3, HYAL1.
  (GlcA)2 (GlcNAc)2 => (GlcA)1 (GlcNAc)2. G00526 + H2O <=> G00711 + D-Glucuronate (R10830, EC 3.2.1.31). Catalysed by beta-glucuronidase: GUSB.

The pathway described above: Glycosaminoglycan degradation - Anser cygnoides (swan goose)
KEGG pathway acyg00531
Class: Metabolism > Glycan biosynthesis and metabolism

Modules complete in this genome:
  Dermatan sulfate degradation (M00076)
  Chondroitin sulfate degradation (M00077)
  Heparan sulfate degradation (M00078)
  Keratan sulfate degradation (M00079)
